Organism: Natronorubrum texcoconense. Proteins placed by automatic annotation (unreviewed entries).

Member: pyridoxal 5'-phosphate synthase (glutamine hydrolyzing) (EC 4.3.3.6). Genes: pdxS (SAMN04515672_0213, A0A1G8SVH0)
  aldehydo-D-ribose 5-phosphate + D-glyceraldehyde 3-phosphate + L-glutamine = pyridoxal 5'-phosphate + L-glutamate + phosphate + 3 H2O + H(+) [RHEA:31507]
Member: pyridoxal 5'-phosphate synthase (glutamine hydrolyzing) (EC 4.3.3.6); glutaminase (EC 3.5.1.2). Genes: pdxT (SAMN04515672_3991, A0A1G9EV29)
  aldehydo-D-ribose 5-phosphate + D-glyceraldehyde 3-phosphate + L-glutamine = pyridoxal 5'-phosphate + L-glutamate + phosphate + 3 H2O + H(+) [RHEA:31507]
  L-glutamine + H2O = L-glutamate + NH4(+) [RHEA:15889]

Pathway: pyridoxal 5'-phosphate biosynthesis (cofactor biosynthesis) in Natronorubrum texcoconense.
